# Bacterial chemotaxis - Pseudoalteromonas maricaloris DSM 15914
KEGG pathway pmaz02030
Organism: Pseudoalteromonas maricaloris DSM 15914 (Prokaryotes > Bacteria > other Gammaproteobacteria > Pseudoalteromonas)
The steps and any description are KEGG's general ones. This genome's genes are matched to them by orthology.
Class: Cellular Processes > Cell motility

Interactions and regulation (reference wiring, genes placed by orthology)
* R5H13_09645 [cheA]/R5H13_06595 [cheA]/R5H13_17700 [cheA] activates cheY group (cheY, R5H13_09565 [cheY], R5H13_09655 [cheY], R5H13_12785 [cheY], R5H13_17705 [cheY]), R5H13_09625 [cheB]/R5H13_06600 [cheB]/R5H13_17675 [cheB] and R5H13_00885 [cheV]/R5H13_06300 [cheV] by phosphorylation.
* R5H13_09625 [cheB]/R5H13_06600 [cheB]/R5H13_17675 [cheB] activates and inhibits R5H13_00135 [mcp] group (R5H13_00135 [mcp], R5H13_00495 [mcp], R5H13_00990 [mcp], R5H13_01175 [mcp], R5H13_01715 [mcp], R5H13_02315 [mcp], R5H13_05250 [mcp], R5H13_09640 [mcp], R5H13_09660 [mcp], R5H13_09750 [mcp], R5H13_07180 [mcp], R5H13_13020 [mcp], R5H13_11400 [mcp], R5H13_13265 [mcp], R5H13_14225 [mcp], R5H13_14420 [mcp], R5H13_15005 [mcp], R5H13_16235 [mcp], R5H13_17690 [mcp], R5H13_18320 [mcp], R5H13_18425 [mcp], R5H13_21335 [mcp], R5H13_22355 [mcp], R5H13_23330 [mcp], R5H13_24050 [mcp], R5H13_24580 [mcp], R5H13_18090 [mcp]) and R5H13_15525 [aer]/R5H13_19545 [aer]/R5H13_20735 [aer] by demethylation.
* R5H13_15525 [aer]/R5H13_19545 [aer]/R5H13_20735 [aer] activates the complex of R5H13_09665 [cheW] group (R5H13_09665 [cheW], R5H13_06610 [cheW], R5H13_06615 [cheW], R5H13_17695 [cheW]) + R5H13_09645 [cheA]/R5H13_06595 [cheA]/R5H13_17700 [cheA].
* R5H13_00135 [mcp] group activates the complex of R5H13_09665 [cheW] group + R5H13_09645 [cheA]/R5H13_06595 [cheA]/R5H13_17700 [cheA].
* cheY group acts indirectly on the complex of fliN + fliM + fliG.
* cheY group dissociates from R5H13_09675 [cheC].
* R5H13_09675 [cheC] binds cheD/R5H13_09630 [cheD].
* cheD/R5H13_09630 [cheD] activates R5H13_00135 [mcp] group and R5H13_15525 [aer]/R5H13_19545 [aer]/R5H13_20735 [aer].
* The complex of fliN + fliM + fliG acts indirectly on the complex of pomA + R5H13_14090 [motB].
* R5H13_06305 [cheR]/R5H13_09635 [cheR]/R5H13_17685 [cheR] activates and inhibits R5H13_00135 [mcp] group and R5H13_15525 [aer]/R5H13_19545 [aer]/R5H13_20735 [aer] by methylation.
* R5H13_06590 [cheZ] inhibits cheY group by dephosphorylation.
* R5H13_02110 [cheX] inhibits cheY group by dephosphorylation.
* fliN inhibits cheY group by dephosphorylation.
* D-Ribose activates R5H13_20930 [rbsB].

Genes
* R5H13_00135: methyl-accepting chemotaxis protein [K03406]
* R5H13_00495: methyl-accepting chemotaxis protein [K03406]
* R5H13_00990: methyl-accepting chemotaxis protein [K03406]
* R5H13_01175: methyl-accepting chemotaxis protein [K03406]
* R5H13_01715: methyl-accepting chemotaxis protein [K03406]
* R5H13_02315: methyl-accepting chemotaxis protein [K03406]
* R5H13_05250: methyl-accepting chemotaxis protein [K03406]
* R5H13_09640: methyl-accepting chemotaxis protein [K03406]
* R5H13_09660: methyl-accepting chemotaxis protein [K03406]
* R5H13_09750: methyl-accepting chemotaxis protein [K03406]
* R5H13_07180: methyl-accepting chemotaxis protein [K03406]
* R5H13_13020: methyl-accepting chemotaxis protein [K03406]
* R5H13_11400: methyl-accepting chemotaxis protein [K03406]
* R5H13_13265: methyl-accepting chemotaxis protein [K03406]
* R5H13_14225: methyl-accepting chemotaxis protein [K03406]
* R5H13_14420: methyl-accepting chemotaxis protein [K03406]
* R5H13_15005: methyl-accepting chemotaxis protein [K03406]
* R5H13_16235: methyl-accepting chemotaxis protein [K03406]
* R5H13_17690: methyl-accepting chemotaxis protein [K03406]
* R5H13_18320: methyl-accepting chemotaxis protein [K03406]
* R5H13_18425: methyl-accepting chemotaxis protein [K03406]
* R5H13_21335: methyl-accepting chemotaxis protein [K03406]
* R5H13_22355: PAS domain S-box protein [K03406]
* R5H13_23330: methyl-accepting chemotaxis protein [K03406]
* R5H13_24050: methyl-accepting chemotaxis protein [K03406]
* R5H13_24580: PAS domain-containing methyl-accepting chemotaxis protein [K03406]
* R5H13_18090: methyl-accepting chemotaxis protein [K03406]
* R5H13_15525: PAS domain-containing methyl-accepting chemotaxis protein [K03776]
* R5H13_19545: PAS domain-containing methyl-accepting chemotaxis protein [K03776]
* R5H13_20735: PAS domain-containing methyl-accepting chemotaxis protein [K03776]
* R5H13_20930: substrate-binding domain-containing protein [K10439]
* R5H13_09645: chemotaxis protein CheA [K03407; EC 2.7.13.3]
* R5H13_06595: chemotaxis protein CheA [K03407; EC 2.7.13.3]
* R5H13_17700: chemotaxis protein CheA [K03407; EC 2.7.13.3]
* R5H13_09665: chemotaxis protein CheW [K03408]
* R5H13_06610: chemotaxis protein CheW [K03408]
* R5H13_06615: chemotaxis protein CheW [K03408]
* R5H13_17695: chemotaxis protein CheW [K03408]
* R5H13_09565: response regulator [K03413]
* R5H13_09655: response regulator [K03413]
* cheY (R5H13_06585): chemotaxis response regulator CheY [K03413]
* R5H13_12785: response regulator [K03413]
* R5H13_17705: response regulator [K03413]
* R5H13_09675: chemotaxis protein CheX [K03410]
* R5H13_06590: protein phosphatase CheZ [K03414]
* R5H13_02110: chemotaxis protein CheX [K03409]
* R5H13_09625: chemotaxis response regulator protein-glutamate methylesterase [K03412; EC 3.1.1.61, 3.5.1.44]
* R5H13_06600: chemotaxis response regulator protein-glutamate methylesterase [K03412; EC 3.1.1.61, 3.5.1.44]
* R5H13_17675: chemotaxis response regulator protein-glutamate methylesterase [K03412; EC 3.1.1.61, 3.5.1.44]
* R5H13_00885: chemotaxis protein CheV [K03415]
* R5H13_06300: chemotaxis protein CheV [K03415]
* R5H13_09630: chemotaxis protein CheD [K03411; EC 3.5.1.44]
* cheD (R5H13_17680): chemoreceptor glutamine deamidase CheD [K03411; EC 3.5.1.44]
* R5H13_06305: protein-glutamate O-methyltransferase CheR [K00575; EC 2.1.1.80]
* R5H13_09635: CheR family methyltransferase [K00575; EC 2.1.1.80]
* R5H13_17685: protein-glutamate O-methyltransferase CheR [K00575; EC 2.1.1.80]
* fliG (R5H13_06500): flagellar motor switch protein FliG [K02410]
* fliM (R5H13_06530): flagellar motor switch protein FliM [K02416]
* fliN (R5H13_06535): flagellar motor switch protein FliN [K02417]
* pomA (R5H13_14095): flagellar motor protein PomA [K02556]
* R5H13_14090: flagellar motor protein MotB [K02557]
